Organism: Durio zibethinus
Source: MapMan bin assignment (PLAZA 5.0)

Genes assigned to this bin (3):
- Duzib213G0310
- Duzib268G0943
- Duzib147G0303

MapMan bin: Phytohormone action > brassinosteroid > perception and signal transduction > scaffold protein (TTL)
Identifier: 11.3.2.5
Parent bin: Phytohormone action > brassinosteroid > perception and signal transduction
